Glutathione biosynthesis in Legionella adelaidensis

Class: Sulfur metabolism. Proteins placed by automatic annotation (unreviewed entries).

Sub-pathway: glutathione from L-cysteine and L-glutamate
Step 2 of 2: glutathione synthase (EC 6.3.2.3). Genes: gshB (Lade_0214, A0A0W0R3B8)
  gamma-L-glutamyl-L-cysteine + glycine + ATP = glutathione + ADP + phosphate + H(+) [RHEA:13557]
